Pathway: Mannose type O-glycan biosynthesis - Acaryochloris marina
KEGG pathway amr00515
Organism: Acaryochloris marina (Prokaryotes > Bacteria > Cyanobacteriota > Acaryochloris)
Genes are placed on KEGG's reference pathway by orthology. The organism may not use every step.
Class: Metabolism > Glycan biosynthesis and metabolism

[Reactions]
- Dolichyl phosphate D-mannose + [Protein]-L-serine => (Man)1 (Ser/Thr)1. Dolichyl phosphate D-mannose + [Protein]-L-serine <=> Dolichyl phosphate + G13027 (R07620, EC 2.4.1.109). Catalysed by dolichyl-phosphate-mannose-protein mannosyltransferase: AM1_4355.
